L-isoleucine biosynthesis in Alicyclobacillus sacchari

Class: Amino-acid biosynthesis. Proteins placed by automatic annotation (unreviewed entries).

Sub-pathway: 2-oxobutanoate from pyruvate
Step 1 of 3: (R)-citramalate synthase (EC 2.3.3.21). Genes: C7445_104231 (A0A4R8LQL6)
  pyruvate + acetyl-CoA + H2O = (3R)-citramalate + CoA + H(+) [RHEA:19045]

Sub-pathway: L-isoleucine from 2-oxobutanoate
Step 1 of 4: acetolactate synthase (EC 2.2.1.6). Genes: C7445_101174 (A0A4R8LU57), C7445_101175 (A0A4R8LWJ4)
  2 pyruvate + H(+) = (2S)-2-acetolactate + CO2 [RHEA:25249]
Step 2 of 4: ketol-acid reductoisomerase (NADP(+)) (EC 1.1.1.86); ketol-acid reductoisomerase [NAD(P)(+)] (EC 1.1.1.383). Genes: ilvC (C7445_101173, A0A4R8LTW5)
  (2R)-2,3-dihydroxy-3-methylbutanoate + NADP(+) = (2S)-2-acetolactate + NADPH + H(+) [RHEA:22068]
  (2R,3R)-2,3-dihydroxy-3-methylpentanoate + NADP(+) = (S)-2-ethyl-2-hydroxy-3-oxobutanoate + NADPH + H(+) [RHEA:13493]
Step 3 of 4: dihydroxy-acid dehydratase (EC 4.2.1.9). Genes: ilvD (C7445_101176, A0A4R8LWV2)
  (2R,3R)-2,3-dihydroxy-3-methylpentanoate = (S)-3-methyl-2-oxopentanoate + H2O [RHEA:27694]
  (2R)-2,3-dihydroxy-3-methylbutanoate = 3-methyl-2-oxobutanoate + H2O [RHEA:24809]
Step 4 of 4: branched-chain-amino-acid transaminase (EC 2.6.1.42). Genes: ilvE (C7445_101177, A0A4R8LWJ7)
  L-leucine + 2-oxoglutarate = 4-methyl-2-oxopentanoate + L-glutamate [RHEA:18321]
  L-valine + 2-oxoglutarate = 3-methyl-2-oxobutanoate + L-glutamate [RHEA:24813]
  L-isoleucine + 2-oxoglutarate = (S)-3-methyl-2-oxopentanoate + L-glutamate [RHEA:24801]
